Organism: Plasmodium reichenowi. Proteins placed by automatic annotation (unreviewed entries).

Sub-pathway: myo-inositol from D-glucose 6-phosphate
Step 1 of 2: inositol-3-phosphate synthase (EC 5.5.1.4). Genes: PRCDC_0511000 (A0A060RP87)
  D-glucose 6-phosphate = 1D-myo-inositol 3-phosphate [RHEA:10716]

Pathway: myo-inositol biosynthesis (polyol metabolism) in Plasmodium reichenowi.
